FANhyb_rscf00000155.1.g00005.1 targets
Fragaria x ananassa, PlantRegMap

Method: promoter scan with the factor's binding motif, no further support

Genes with the motif in their promoter (322):
FANhyb_rscf00004305.1.g00002.1, FANhyb_rscf00005834.1.g00001.1, FANhyb_rscf00001181.1.g00004.1, FANhyb_rscf00000780.1.g00006.1, FANhyb_rscf00000114.1.g00015.1, FANhyb_rscf00002071.1.g00001.1, FANhyb_icon00002612_a.1.g00001.1, FANhyb_rscf00000977.1.g00003.1, FANhyb_icon00004075_a.1.g00001.1, FANhyb_icon00005390_a.1.g00001.1, FANhyb_rscf00000709.1.g00006.1, FANhyb_rscf00000947.1.g00003.1, FANhyb_rscf00000283.1.g00006.1, FANhyb_rscf00007438.1.g00001.1, FANhyb_icon00017880_a.1.g00001.1, FANhyb_rscf00002138.1.g00001.1, FANhyb_rscf00001467.1.g00001.1, FANhyb_icon00019116_a.1.g00001.1, FANhyb_icon00043924_a.1.g00001.1, FANhyb_icon00019371_a.1.g00001.1, FANhyb_icon00008242_a.1.g00001.1, FANhyb_icon00011373_a.1.g00001.1, FANhyb_rscf00000327.1.g00004.1, FANhyb_icon16299005_o.1.g00001.1, FANhyb_rscf00000081.1.g00023.1,
FANhyb_rscf00001251.1.g00001.1, FANhyb_icon00001017_a.1.g00001.1, FANhyb_rscf00002700.1.g00002.1, FANhyb_iscf00230298_s.1.g00001.1, FANhyb_rscf00000395.1.g00006.1, FANhyb_rscf00000123.1.g00025.1, FANhyb_rscf00000027.1.g00018.1, FANhyb_rscf00000409.1.g00002.1, FANhyb_rscf00005149.1.g00001.1, FANhyb_icon00026033_a.1.g00001.1, FANhyb_rscf00001003.1.g00002.1, FANhyb_rscf00000270.1.g00014.1, FANhyb_rscf00000879.1.g00001.1, FANhyb_rscf00000969.1.g00001.1, FANhyb_rscf00003603.1.g00001.1, FANhyb_rscf00000054.1.g00022.1, FANhyb_icon20476997_s.1.g00001.1, FANhyb_rscf00001201.1.g00005.1, FANhyb_rscf00004774.1.g00002.1, FANhyb_rscf00000305.1.g00001.1, FANhyb_rscf00000391.1.g00011.1, FANhyb_rscf00004246.1.g00001.1, FANhyb_rscf00000387.1.g00008.1, FANhyb_rscf00000896.1.g00006.1, FANhyb_rscf00000206.1.g00012.1,
FANhyb_rscf00002059.1.g00002.1, FANhyb_rscf00000432.1.g00005.1, FANhyb_icon00025518_a.1.g00001.1, FANhyb_rscf00001025.1.g00005.1, FANhyb_rscf00004377.1.g00001.1, FANhyb_rscf00000742.1.g00006.1, FANhyb_rscf00005352.1.g00001.1, FANhyb_icon00014133_a.1.g00001.1, FANhyb_rscf00002093.1.g00003.1, FANhyb_rscf00004529.1.g00001.1, FANhyb_rscf00007310.1.g00001.1, FANhyb_icon00005950_a.1.g00001.1, FANhyb_rscf00000487.1.g00002.1, FANhyb_rscf00002346.1.g00001.1, FANhyb_icon00027322_a.1.g00001.1, FANhyb_rscf00001626.1.g00004.1, FANhyb_rscf00001436.1.g00003.1, FANhyb_rscf00004142.1.g00002.1, FANhyb_icon00000236_a.1.g00001.1, FANhyb_icon18614533_o.1.g00001.1, FANhyb_rscf00004091.1.g00001.1, FANhyb_icon00024056_a.1.g00001.1, FANhyb_icon00002747_a.1.g00001.1, FANhyb_icon00026732_a.1.g00001.1, FANhyb_rscf00003281.1.g00001.1,
FANhyb_rscf00000160.1.g00019.1, FANhyb_rscf00001648.1.g00002.1, FANhyb_rscf00000048.1.g00006.1, FANhyb_rscf00003437.1.g00001.1, FANhyb_rscf00000635.1.g00005.1, FANhyb_icon00014534_a.1.g00001.1, FANhyb_icon19071539_o.1.g00001.1, FANhyb_rscf00000129.1.g00017.1, FANhyb_rscf00000129.1.g00007.1, FANhyb_rscf00000073.1.g00007.1, FANhyb_rscf00000840.1.g00005.1, FANhyb_rscf00002422.1.g00001.1, FANhyb_rscf00006558.1.g00001.1, FANhyb_rscf00004287.1.g00001.1, FANhyb_icon00001771_a.1.g00001.1, FANhyb_rscf00000444.1.g00002.1, FANhyb_icon00037839_a.1.g00001.1, FANhyb_icon00022953_a.1.g00001.1, FANhyb_rscf00000016.1.g00002.1, FANhyb_rscf00004105.1.g00001.1, FANhyb_rscf00003137.1.g00002.1, FANhyb_icon00011621_a.1.g00001.1, FANhyb_rscf00001025.1.g00006.1, FANhyb_rscf00000294.1.g00012.1, FANhyb_rscf00000047.1.g00009.1,
FANhyb_rscf00001067.1.g00002.1, FANhyb_icon00018887_a.1.g00001.1, FANhyb_icon00029514_a.1.g00001.1, FANhyb_rscf00000578.1.g00007.1, FANhyb_icon00028857_a.1.g00001.1, FANhyb_icon00024546_a.1.g00001.1, FANhyb_icon17694683_o.1.g00001.1, FANhyb_icon00008693_a.1.g00001.1, FANhyb_rscf00000149.1.g00004.1, FANhyb_rscf00001932.1.g00001.1, FANhyb_icon00004988_a.1.g00001.1, FANhyb_rscf00003547.1.g00001.1, FANhyb_icon00000108_a.1.g00003.1, FANhyb_rscf00000041.1.g00011.1, FANhyb_icon14379165_o.1.g00001.1, FANhyb_icon00026670_a.1.g00001.1, FANhyb_rscf00000572.1.g00003.1, FANhyb_rscf00005669.1.g00001.1, FANhyb_icon00011452_a.1.g00001.1, FANhyb_icon00003996_a.1.g00001.1, FANhyb_rscf00000800.1.g00003.1, FANhyb_rscf00002539.1.g00001.1, FANhyb_icon00011112_a.1.g00001.1, FANhyb_rscf00001161.1.g00002.1, FANhyb_rscf00004190.1.g00001.1,
FANhyb_icon20320711_s.1.g00001.1, FANhyb_icon00014434_a.1.g00001.1, FANhyb_icon00005606_a.1.g00001.1, FANhyb_rscf00000003.1.g00008.1, FANhyb_rscf00000176.1.g00008.1, FANhyb_rscf00001191.1.g00001.1, FANhyb_icon00002357_a.1.g00001.1, FANhyb_rscf00000239.1.g00008.1, FANhyb_rscf00001115.1.g00005.1, FANhyb_icon00025517_a.1.g00001.1, FANhyb_rscf00000977.1.g00002.1, FANhyb_rscf00000445.1.g00008.1, FANhyb_rscf00000032.1.g00023.1, FANhyb_rscf00000875.1.g00004.1, FANhyb_rscf00000216.1.g00012.1, FANhyb_icon16657975_o.1.g00001.1, FANhyb_rscf00005505.1.g00001.1, FANhyb_icon00008829_a.1.g00001.1, FANhyb_rscf00000284.1.g00005.1, FANhyb_rscf00001288.1.g00002.1, FANhyb_rscf00002510.1.g00001.1, FANhyb_rscf00006525.1.g00001.1, FANhyb_rscf00000932.1.g00003.1, FANhyb_icon20040849_s.1.g00001.1, FANhyb_rscf00007107.1.g00001.1,
FANhyb_rscf00000473.1.g00003.1, FANhyb_rscf00000680.1.g00007.1, FANhyb_rscf00001561.1.g00001.1, FANhyb_rscf00000187.1.g00009.1, FANhyb_rscf00000073.1.g00011.1, FANhyb_rscf00000346.1.g00002.1, FANhyb_icon00019501_a.1.g00001.1, FANhyb_rscf00003770.1.g00001.1, FANhyb_rscf00002345.1.g00002.1, FANhyb_icon18332415_s.1.g00001.1, FANhyb_rscf00002859.1.g00001.1, FANhyb_icon00012594_a.1.g00001.1, FANhyb_rscf00000335.1.g00006.1, FANhyb_icon00001535_a.1.g00001.1, FANhyb_rscf00005907.1.g00001.1, FANhyb_rscf00002680.1.g00001.1, FANhyb_rscf00004484.1.g00001.1, FANhyb_icon00009737_a.1.g00001.1, FANhyb_icon00002782_a.1.g00001.1, FANhyb_rscf00001069.1.g00004.1, FANhyb_icon19991331_s.1.g00001.1, FANhyb_rscf00000273.1.g00005.1, FANhyb_rscf00001085.1.g00002.1, FANhyb_rscf00000030.1.g00022.1, FANhyb_rscf00000922.1.g00004.1,
FANhyb_rscf00006308.1.g00001.1, FANhyb_rscf00000338.1.g00005.1, FANhyb_rscf00000010.1.g00023.1, FANhyb_rscf00000157.1.g00007.1, FANhyb_icon00008603_a.1.g00001.1, FANhyb_rscf00000003.1.g00030.1, FANhyb_icon20381839_s.1.g00001.1, FANhyb_icon00005987_a.1.g00001.1, FANhyb_icon00031913_a.1.g00001.1, FANhyb_icon00004502_a.1.g00001.1, FANhyb_rscf00007528.1.g00001.1, FANhyb_icon20050303_s.1.g00001.1, FANhyb_icon00008802_a.1.g00001.1, FANhyb_icon00012086_a.1.g00001.1, FANhyb_icon00011056_a.1.g00001.1, FANhyb_icon00007660_a.1.g00001.1, FANhyb_icon18988921_s.1.g00001.1, FANhyb_icon00005360_a.1.g00001.1, FANhyb_rscf00001122.1.g00002.1, FANhyb_icon00016215_a.1.g00001.1, FANhyb_rscf00000239.1.g00012.1, FANhyb_rscf00000882.1.g00004.1, FANhyb_icon00003160_a.1.g00001.1, FANhyb_rscf00000409.1.g00008.1, FANhyb_icon00043127_a.1.g00001.1,
FANhyb_rscf00000001.1.g00027.1, FANhyb_rscf00001315.1.g00002.1, FANhyb_rscf00000640.1.g00005.1, FANhyb_rscf00000089.1.g00012.1, FANhyb_icon00035367_a.1.g00001.1, FANhyb_rscf00001825.1.g00001.1, FANhyb_rscf00000241.1.g00013.1, FANhyb_rscf00001760.1.g00001.1, FANhyb_icon00000446_a.1.g00001.1, FANhyb_rscf00000932.1.g00001.1, FANhyb_rscf00000083.1.g00002.1, FANhyb_rscf00000027.1.g00019.1, FANhyb_icon00060025_a.1.g00001.1, FANhyb_rscf00000238.1.g00010.1, FANhyb_rscf00000037.1.g00031.1, FANhyb_rscf00000012.1.g00001.1, FANhyb_rscf00000200.1.g00004.1, FANhyb_rscf00001002.1.g00003.1, FANhyb_rscf00000323.1.g00012.1, FANhyb_rscf00002156.1.g00001.1, FANhyb_icon00016035_a.1.g00001.1, FANhyb_rscf00000007.1.g00048.1, FANhyb_icon20759794_s.1.g00001.1, FANhyb_icon00006072_a.1.g00001.1, FANhyb_icon00000366_a.1.g00001.1,
FANhyb_rscf00000367.1.g00001.1, FANhyb_rscf00000342.1.g00002.1, FANhyb_rscf00000708.1.g00006.1, FANhyb_rscf00001517.1.g00003.1, FANhyb_rscf00000667.1.g00004.1, FANhyb_icon00027899_a.1.g00001.1, FANhyb_rscf00000080.1.g00021.1, FANhyb_rscf00001024.1.g00007.1, FANhyb_rscf00000585.1.g00003.1, FANhyb_icon00000198_a.1.g00002.1, FANhyb_rscf00000801.1.g00005.1, FANhyb_icon00035060_a.1.g00001.1, FANhyb_rscf00000059.1.g00011.1, FANhyb_rscf00000286.1.g00007.1, FANhyb_rscf00000335.1.g00005.1, FANhyb_rscf00000527.1.g00011.1, FANhyb_rscf00005576.1.g00001.1, FANhyb_rscf00003700.1.g00001.1, FANhyb_rscf00003844.1.g00001.1, FANhyb_rscf00007021.1.g00001.1, FANhyb_rscf00000289.1.g00003.1, FANhyb_icon00018277_a.1.g00001.1, FANhyb_rscf00000709.1.g00007.1, FANhyb_rscf00000204.1.g00009.1, FANhyb_icon00017868_a.1.g00001.1,
FANhyb_rscf00000279.1.g00012.1, FANhyb_icon00001908_a.1.g00001.1, FANhyb_rscf00000395.1.g00005.1, FANhyb_rscf00000962.1.g00001.1, FANhyb_rscf00001164.1.g00002.1, FANhyb_rscf00001069.1.g00003.1, FANhyb_rscf00000129.1.g00008.1, FANhyb_rscf00000887.1.g00001.1, FANhyb_rscf00000450.1.g00006.1, FANhyb_icon00029518_a.1.g00001.1, FANhyb_rscf00004199.1.g00002.1, FANhyb_rscf00005530.1.g00001.1, FANhyb_rscf00000341.1.g00005.1, FANhyb_rscf00006763.1.g00001.1, FANhyb_rscf00000016.1.g00003.1, FANhyb_rscf00000238.1.g00004.1, FANhyb_icon00000631_a.1.g00001.1, FANhyb_rscf00000391.1.g00010.1, FANhyb_icon16171301_o.1.g00001.1, FANhyb_rscf00004427.1.g00001.1, FANhyb_rscf00001428.1.g00001.1, FANhyb_rscf00000705.1.g00005.1, FANhyb_icon00034754_a.1.g00001.1, FANhyb_rscf00000062.1.g00019.1, FANhyb_rscf00003434.1.g00001.1,
FANhyb_icon16831575_o.1.g00001.1, FANhyb_rscf00000060.1.g00006.1, FANhyb_rscf00000310.1.g00016.1, FANhyb_rscf00000010.1.g00031.1, FANhyb_rscf00001181.1.g00003.1, FANhyb_rscf00000266.1.g00007.1, FANhyb_rscf00005015.1.g00001.1, FANhyb_icon00003057_a.1.g00001.1, FANhyb_rscf00001661.1.g00001.1, FANhyb_rscf00005205.1.g00001.1, FANhyb_rscf00000734.1.g00003.1, FANhyb_rscf00001313.1.g00005.1, FANhyb_rscf00000444.1.g00003.1, FANhyb_rscf00000145.1.g00012.1, FANhyb_rscf00000947.1.g00002.1, FANhyb_rscf00000013.1.g00013.1, FANhyb_rscf00000289.1.g00006.1, FANhyb_rscf00001315.1.g00003.1, FANhyb_icon16332749_o.1.g00001.1, FANhyb_rscf00002207.1.g00001.1, FANhyb_icon00004302_a.1.g00001.1, FANhyb_rscf00001003.1.g00003.1, FANhyb_icon00007209_a.1.g00001.1, FANhyb_rscf00000189.1.g00012.1, FANhyb_rscf00000048.1.g00005.1,
FANhyb_icon00001174_a.1.g00001.1, FANhyb_icon18674381_o.1.g00001.1, FANhyb_rscf00005699.1.g00001.1, FANhyb_rscf00003076.1.g00001.1, FANhyb_rscf00001854.1.g00001.1, FANhyb_rscf00000697.1.g00001.1, FANhyb_icon00022834_a.1.g00001.1, FANhyb_rscf00004693.1.g00001.1, FANhyb_icon00021008_a.1.g00001.1, FANhyb_rscf00000932.1.g00004.1, FANhyb_rscf00000227.1.g00010.1, FANhyb_rscf00000053.1.g00013.1, FANhyb_icon00003253_a.1.g00001.1, FANhyb_rscf00001386.1.g00002.1, FANhyb_icon00011242_a.1.g00001.1, FANhyb_rscf00001596.1.g00002.1, FANhyb_rscf00000977.1.g00007.1, FANhyb_rscf00001002.1.g00002.1, FANhyb_rscf00000595.1.g00002.1, FANhyb_rscf00000095.1.g00008.1, FANhyb_icon00009699_a.1.g00001.1, FANhyb_rscf00000053.1.g00005.1
